# Solute transport > carrier-mediated transport > CDF superfamily > CDF family > iron/zinc cation transporter (Fe/Zn-CDF)

Organism: Oryza sativa ssp. indica
Source: MapMan bin assignment (PLAZA 5.0)

Genes assigned to this bin (1):
- OsR498G0305936900.01

Identifier: 24.2.9.2.1
Parent bin: Solute transport > carrier-mediated transport > CDF superfamily > CDF family
